A KEGG organism pathway
Organism: Sideroxydans lithotrophicus (Prokaryotes > Bacteria > Betaproteobacteria > Sideroxydans)
The steps and any description are KEGG's general ones. This genome's genes are matched to them by orthology.

Genes
Slit_2233: transcription-repair coupling factor [K03723; EC 5.6.2.4]
Slit_0798: excinuclease ABC, [K03701]
Slit_1765: excinuclease ABC, [K03702]
Slit_1492: excinuclease ABC, [K03703]

This pathway is Nucleotide excision repair - Sideroxydans lithotrophicus.
KEGG pathway slt03420
Class: Genetic Information Processing > Replication and repair

Nucleotide excision repair (NER) is a mechanism to recognize and repair bulky DNA damage caused by compounds, environmental carcinogens, and exposure to UV-light. In humans hereditary defects in the NER pathway are linked to at least three diseases: xeroderma pigmentosum (XP), Cockayne syndrome (CS), and trichothiodystrophy (TTD). The repair of damaged DNA involves at least 30 polypeptides within two different sub-pathways of NER known as transcription-coupled repair (TCR-NER) and global genome repair (GGR-NER). TCR refers to the expedited repair of lesions located in the actively transcribed strand of genes by RNA polymerase II (RNAP II). In GGR-NER the first step of damage recognition involves XPC-hHR23B complex together with XPE complex (in prokaryotes, uvrAB complex). The following steps of GGR-NER and TCR-NER are similar.

Related pathways
RNA polymerase
